D-Alanine metabolism in Legionella sainthelensi
Subsystem of 28087.13 (emmamglass/ProbioticsAndWomensHealth), a genome-scale metabolic model of Legionella sainthelensi. It holds 3 reactions and 7 genes.
The model file names no subsystems; reactions are grouped by the subsystem or pathway that their identifiers have in BiGG, VMH, KEGG or MetaCyc, so a group may be only a fragment of its pathway.
Identifiers like lsh:CAB17_08520 are KEGG genes, often of other species, which seem to stand in for this genome's matching genes.

- L-Alanine <-> D-Alanine in the cytosol. ALAR (EC 5.1.1.1), encoded by lsh:CAB17_08520 or plut:EI981_13645.
- D-Alanine + (Ribitol phosphate)n + ATP <-> O-D-Alanyl-poly(ribitol phosphate) + PPi + AMP + H+ in the cytosol. D-Alanine:poly(ribitol phosphate) ligase (AMP-forming) (EC 6.1.1.13), encoded by lsh:CAB17_18365 or lsh:CAB17_02840 or lsh:CAB17_02825.
- ATP + 2 D-Alanine -> ADP + Phosphate + H+ + Ala-Ala in the cytosol. ALAALAr (EC 6.3.2.4), encoded by gme:Gmet_0415 or lsh:CAB17_00570.